Organism: Oryza sativa Japonica Group
Source: MapMan bin assignment (MapMan store resource 541)

Subgroup 1 (7):
LOC9268829 LOC4333422 LOC4352642 LOC4338177 LOC4324285 LOC4352280 LOC4324288

Subgroup 2 (1):
- LOC4331348 (protein IN CHLOROPLAST ATPASE BIOGENESIS, chloroplastic)

Subgroup 3 (1):
LOC4332116

Subgroup 4 (5):
- LOC4326914 (cyclin-B1-3-like)
- LOC4327547 (cyclin-B1-1-like)
- LOC4336670 (cyclin-B2-1-like)
- LOC4339185 (cyclin-B1-5)
- LOC4342121 (cyclin-B2-2-like)

Subgroup 5 (1):
- LOC9272663 (cyclin-C1-1-like)

Subgroup 6 (14):
LOC107276447 LOC112938241 LOC4331985 LOC4333455 LOC4340499 LOC4343569 LOC4343936 LOC4345844 LOC4346394 LOC4346937 LOC4347313 LOC4352668 LOC9271619 LOC9272445

Subgroup 7 (1):
- LOC4334040 (cyclin-H1-1-like)

Subgroup 8 (1):
- LOC9271521 (cyclin-J18-like)

Subgroup 9 (7):
- LOC4328150 (cyclin-P4-1-like)
- LOC4330172 (cyclin-P4-1-like)
- LOC4336556 (cyclin-P4-1-like)
- LOC4336603 (cyclin-P2-1-like)
- LOC4338711 (cyclin-P3-1-like)
- LOC4349405 (cyclin-P4-1-like)
- LOC9271995 (cyclin-P1-1)

Subgroup 10 (1):
- LOC4325450 (cyclin-L1-1-like)

Subgroup 11 (3):
- LOC4328207 (cyclin-T1-1)
- LOC4352229 (cyclin-T1-4-like)
- LOC4329229 (cyclin-T1-2-like)

MapMan bin: Cell division > cell cycle organisation > cell cycle control > CYCLIN regulatory protein activities
Identifier: 13.2.1.1
Parent bin: Cell division > cell cycle organisation > cell cycle control
Child terms with annotated genes: Cell division > cell cycle organisation > cell cycle control > CYCLIN regulatory protein activities > regulatory protein (CYCA) (7); Cell division > cell cycle organisation > cell cycle control > CYCLIN regulatory protein activities > regulatory protein (CYL1) (1); Cell division > cell cycle organisation > cell cycle control > CYCLIN regulatory protein activities > regulatory protein (SDS) (1); Cell division > cell cycle organisation > cell cycle control > CYCLIN regulatory protein activities > regulatory protein (CYCB) (5); Cell division > cell cycle organisation > cell cycle control > CYCLIN regulatory protein activities > regulatory protein (CYCC) (1); Cell division > cell cycle organisation > cell cycle control > CYCLIN regulatory protein activities > regulatory protein (CYCD) (14); Cell division > cell cycle organisation > cell cycle control > CYCLIN regulatory protein activities > regulatory protein (CYCH) (1); Cell division > cell cycle organisation > cell cycle control > CYCLIN regulatory protein activities > regulatory protein (CYCJ18) (1); Cell division > cell cycle organisation > cell cycle control > CYCLIN regulatory protein activities > regulatory protein (CYCP/CYCU) (7); Cell division > cell cycle organisation > cell cycle control > CYCLIN regulatory protein activities > regulatory protein (CYCL) (1); Cell division > cell cycle organisation > cell cycle control > CYCLIN regulatory protein activities > regulatory protein (CYCT) (3)
